One subsystem of EMBL GEMs Taylorella asinigenitalis MCE3, a genome-scale metabolic model of Taylorella asinigenitalis MCE3: 4 reactions and 1 gene.
The model file names no subsystems; reactions are grouped by the subsystem or pathway that their identifiers have in BiGG, VMH, KEGG or MetaCyc, so a group may be only a fragment of its pathway.

1. Acetyl CoA C acyltransferase  decanoyl CoA, EC 2.3.1.16
   Acetyl-CoA + Decanoyl CoA ⇌ 3-Oxododecanoyl-CoA + CoA  (cytosol)

2. Acetyl CoA C acyltransferase  dodecanoyl CoA
   Acetyl-CoA + Dodecanoyl CoA n C120CoA ⇌ 3-Oxotetradecanoyl-CoA + CoA  (cytosol)

3. Acyl CoA dehydrogenase  decanoyl CoA, EC 1.1.1, 1.3.99.3
   NAD+ + Decanoyl CoA ⇌ Trans-Dec-2-enoyl-CoA + H+ + NADH  (cytosol)
   Genes: WP_044978301.1

4. Acyl CoA dehydrogenase  dodecanoyl CoA
   NAD+ + Dodecanoyl CoA n C120CoA ⇌ H+ + NADH + Trans Dodec 2 enoyl CoA  (cytosol)
   Genes: WP_044978301.1

Subsystem: Lipids